Pathway: Histidine metabolism - Castor canadensis (American beaver)
KEGG pathway ccan00340
Organism: Castor canadensis (American beaver) (Eukaryotes > Animals > Mammals > Rodents)
Genes are placed on KEGG's reference pathway by orthology. The organism may not use every step.
Class: Metabolism > Amino acid metabolism

[Histidine degradation, histidine => N-formiminoglutamate => glutamate (module M00045, complete in this genome)]
1) L-Histidine => Urocanate. L-Histidine <=> Urocanate + Ammonia (R01168, EC 4.3.1.3). Catalysed by histidine ammonia-lyase: Hal (109701232).
2) Urocanate => 4-Imidazolone-5-propanoate. 4-Imidazolone-5-propanoate <=> Urocanate + H2O (R02914, EC 4.2.1.49). Catalysed by urocanate hydratase: Uroc1 (109700989).
3) 4-Imidazolone-5-propanoate => N-Formimino-L-glutamate. 4-Imidazolone-5-propanoate + H2O <=> N-Formimino-L-glutamate (R02288, EC 3.5.2.7). Catalysed by imidazolonepropionase: Amdhd1 (109701235).
4) N-Formimino-L-glutamate => N-Formyl-L-glutamate. Reaction R02286. No gene is listed for this step.
5) N-Formyl-L-glutamate => L-Glutamate. Reaction R00525. No gene is listed for this step.
Alternative to steps 4-5: N-Formimino-L-glutamate <=> L-Glutamate. 5-Formiminotetrahydrofolate + L-Glutamate <=> Tetrahydrofolate + N-Formimino-L-glutamate (R02287, EC 2.1.2.5). Catalysed by glutamate formiminotransferase / formiminotetrahydrofolate cyclodeaminase: Ftcd (109695887).

[Further reactions]
N(pi)-Methyl-L-histidine => beta-Alanyl-N(pi)-methyl-L-histidine. ATP + N(pi)-Methyl-L-histidine + beta-Alanine <=> ADP + Orthophosphate + beta-Alanyl-N(pi)-methyl-L-histidine (R03286, EC 6.3.2.11). Catalysed by carnosine synthase: Carns1 (109688626).
beta-Alanyl-N(pi)-methyl-L-histidine => N(pi)-Methyl-L-histidine. beta-Alanyl-N(pi)-methyl-L-histidine + H2O <=> beta-Alanine + N(pi)-Methyl-L-histidine (R03288, EC 3.4.13.20). Catalysed by beta-Ala-His dipeptidase: Cndp1 (109681064).
Imidazole-4-acetaldehyde => Imidazole-4-acetate. Imidazole-4-acetaldehyde + NAD+ + H2O <=> Imidazole-4-acetate + NADH + H+ (R04065, EC 1.2.1.3). Catalysed by aldehyde dehydrogenase (NAD+): Aldh1b1 (109682574), Aldh16a1 (109683894), Aldh3a2 (109688191), Aldh2 (109695403); aldehyde dehydrogenase family 9 member A1: Aldh9a1 (109693621); aldehyde dehydrogenase family 7 member A1: Aldh7a1 (109699996).
N-Formyl-L-aspartate => L-Aspartate. N-Formyl-L-aspartate + H2O <=> Formate + L-Aspartate (R00526, EC 3.5.1.15). Catalysed by aspartoacylase: Aspa (109694459).
L-Histidine => Carnosine. ATP + L-Histidine + beta-Alanine <=> ADP + Orthophosphate + Carnosine (R01164, EC 6.3.2.11). Catalysed by carnosine synthase: Carns1.
Carnosine => L-Histidine. Carnosine + H2O <=> beta-Alanine + L-Histidine (R01166, EC 3.4.13.18, 3.4.13.20). Catalysed by beta-Ala-His dipeptidase: Cndp1; cytosolic nonspecific dipeptidase: Cndp2 (109700927).
L-Histidine => Histamine. L-Histidine <=> Histamine + CO2 (R01167, EC 4.1.1.22). Catalysed by histidine decarboxylase: Hdc (109699102).
Histamine => Imidazole-4-acetaldehyde. Histamine + Oxygen + H2O <=> Imidazole-4-acetaldehyde + Ammonia + Hydrogen peroxide (R02150, EC 1.4.3.22). Catalysed by diamine oxidase: Aoc1 (109694449).
Histamine => N-Methylhistamine. S-Adenosyl-L-methionine + Histamine <=> S-Adenosyl-L-homocysteine + N-Methylhistamine (R02155, EC 2.1.1.8). Catalysed by histamine N-methyltransferase: 109681803, Hnmt (109681804).
N-Methylhistamine => Methylimidazole acetaldehyde. N-Methylhistamine + H2O + Oxygen <=> Methylimidazole acetaldehyde + Ammonia + Hydrogen peroxide (R04674, EC 1.4.3.22, 1.4.3.4). Catalysed by monoamine oxidase: Maoa (109687356), Maob (109687359); diamine oxidase: Aoc1.
Methylimidazole acetaldehyde => Methylimidazoleacetic acid. Methylimidazole acetaldehyde + NAD+ + H2O <=> Methylimidazoleacetic acid + NADH + H+ (R04996, EC 1.2.1.5). Catalysed by aldehyde dehydrogenase (NAD(P)+): Aldh3a1 (109688192), 109692072, Aldh3b1 (109692074).
Carnosine => beta-Alanyl-N(pi)-methyl-L-histidine. S-Adenosyl-L-methionine + Carnosine <=> S-Adenosyl-L-homocysteine + beta-Alanyl-N(pi)-methyl-L-histidine (R02144, EC 2.1.1.22). Catalysed by carnosine N-methyltransferase: Carnmt1 (109700890).

[Modules complete in this genome]
Histidine degradation, histidine => N-formiminoglutamate => glutamate (M00045)
